Pathway: Sesquiterpenoid and triterpenoid biosynthesis - Paludisphaera borealis
KEGG pathway pbor00909
Organism: Paludisphaera borealis (Prokaryotes > Bacteria > Planctomycetota > Paludisphaera)
Projected from a reference pathway through KEGG orthologs, so not all of it need apply to this organism.
Class: Metabolism > Metabolism of terpenoids and polyketides

Sesquiterpenoids (C15 terpenoids) are a group of terpenoids consisting of three isoprene units. They are derive from farnesyl diphosphate (FPP) and can be cyclized to produce various skeletal structures. Sesquiterpenoid biosynthesis begins with the loss of diphosphate from FPP under the action of sesquiterpene synthesis enzymes, generating an allylic cation that is highly susceptible to intramolecular attacks. Cyclization of the farnesyl cation may take place onto either of the remaining double bonds with the result that 6-, 10-, or 11-membered rings may be formed. Many sesquiterpenoids have been isolated from plants, fungi, marine organisms, and Streptomyces species. This map shows a few examples of acyclic and cyclic sesquiterpenoids.

Reactions:
* Squalene <=> Diploptene (R07322, EC 5.4.99.17). Catalysed by squalene-hopene/tetraprenyl-beta-curcumene cyclase: BSF38_01778, BSF38_02668, shc (BSF38_04488).
* Squalene => Diplopterol. Squalene + H2O <=> Diplopterol (R07323, EC 4.2.1.129). Catalysed by squalene-hopene/tetraprenyl-beta-curcumene cyclase: BSF38_01778, BSF38_02668, shc.
